Carotenoid biosynthesis - Nitrogeniibacter mangrovi
KEGG pathway azq00906
Organism: Nitrogeniibacter mangrovi (Prokaryotes > Bacteria > Betaproteobacteria > Nitrogeniibacter)
Projected from a reference pathway through KEGG orthologs, so not all of it need apply to this organism.
Class: Metabolism > Metabolism of terpenoids and polyketides

[Reactions]
  Geranylgeranyl diphosphate => Prephytoene diphosphate. 2 Geranylgeranyl diphosphate <=> Diphosphate + Prephytoene diphosphate (R02065, EC 2.5.1.32). Catalysed by 15-cis-phytoene synthase: hpnD (G3580_09180).
  Prephytoene diphosphate => 15-cis-Phytoene. Prephytoene diphosphate <=> Diphosphate + 15-cis-Phytoene (R04218, EC 2.5.1.32). Catalysed by 15-cis-phytoene synthase: hpnD.
  Prephytoene diphosphate => 15-cis-Phytoene. Prephytoene diphosphate <=> all-trans-Phytoene + Diphosphate (R07270, EC 2.5.1.32). Catalysed by 15-cis-phytoene synthase: hpnD.
